Target: SPMIP3
Organism: Mus musculus (translated from human by orthology)
Evidence: text mining, prediction, high-throughput screens or automatic expansion of pathway diagrams; not curated as such by hand
Identifier: Q9DAA7
Protein name: Protein SPMIP3

Text-mined or predicted regulation:
- Transcription factors without a cited paper, each regulates transcription of SPMIP3: Cebpa, Ctcf, Esr1, Foxa1, Prdm14, Stat1, Tfap2c, Tp53 [PAZAR, DoRothEA confidence D]; Fos, Gata2, Tal1 [ENCODE-proximal, PAZAR, DoRothEA confidence D]